A KEGG organism pathway
Organism: Microbulbifer hydrolyticus (Prokaryotes > Bacteria > other Gammaproteobacteria > Microbulbifer)
The steps and any description are KEGG's general ones. This genome's genes are matched to them by orthology.

## Genes
GTQ55_08215: transcription-repair coupling factor [K03723; EC 5.6.2.4]
uvrA (GTQ55_14585): excinuclease ABC subunit UvrA [K03701]
uvrB (GTQ55_10695): excinuclease ABC subunit UvrB [K03702]
uvrC (GTQ55_08670): excinuclease ABC subunit UvrC [K03703]
uvrD (GTQ55_00260): DNA helicase II [K03657; EC 5.6.2.4]
GTQ55_07690: UvrD-helicase domain-containing protein [K03657; EC 5.6.2.4]
polA (GTQ55_17475): DNA polymerase I [K02335; EC 2.7.7.7]
ligA (GTQ55_07385): NAD-dependent DNA ligase LigA [K01972; EC 6.5.1.2]
GTQ55_17155: ATP-dependent DNA helicase [K10844; EC 5.6.2.3]

The pathway described above: Nucleotide excision repair - Microbulbifer hydrolyticus
KEGG pathway mhyd03420
Class: Genetic Information Processing > Replication and repair
